Cysteine and methionine metabolism - Acetobacter ascendens
KEGG pathway aasc00270
Organism: Acetobacter ascendens (Prokaryotes > Bacteria > Alphaproteobacteria > Acetobacter)
The steps and any description are KEGG's general ones. This genome's genes are matched to them by orthology.
Class: Metabolism > Amino acid metabolism

[Methionine salvage pathway (module M00034, partly present)]
1. L-Methionine => S-Adenosyl-L-methionine. Orthophosphate + Diphosphate + S-Adenosyl-L-methionine <=> ATP + L-Methionine + H2O (R00177, EC 2.5.1.6). Catalysed by S-adenosylmethionine synthetase: A4S02_11120.
2. S-Adenosyl-L-methionine => S-Adenosylmethioninamine. S-Adenosyl-L-methionine + H+ <=> S-Adenosylmethioninamine + CO2 (R00178, EC 4.1.1.50). Catalysed by S-adenosylmethionine decarboxylase: A4S02_13715.
3. S-Adenosylmethioninamine => 5'-Methylthioadenosine. S-Adenosylmethioninamine + Putrescine <=> 5'-Methylthioadenosine + Spermidine (R01920, EC 2.5.1.16). Catalysed by spermidine synthase: A4S02_13720.
4. 5'-Methylthioadenosine => 5-Methylthio-D-ribose. Reaction R01401. No gene is listed for this step.
5. 5-Methylthio-D-ribose => S-Methyl-5-thio-D-ribose 1-phosphate. Reaction R04143. No gene is listed for this step.
Alternative to steps 4-5: 5'-Methylthioadenosine => S-Methyl-5-thio-D-ribose 1-phosphate. 5'-Methylthioadenosine + Orthophosphate <=> Adenine + S-Methyl-5-thio-D-ribose 1-phosphate (R01402, EC 2.4.2.28). Catalysed by 5'-methylthioadenosine phosphorylase: A4S02_02085; purine-nucleoside/S-methyl-5'-thioadenosine phosphorylase / adenosine deaminase: A4S02_00345.
6. S-Methyl-5-thio-D-ribose 1-phosphate <=> S-Methyl-5-thio-D-ribulose 1-phosphate (R04420, EC 5.3.1.23). Catalysed by methylthioribose-1-phosphate isomerase: A4S02_00415.
7. S-Methyl-5-thio-D-ribulose 1-phosphate => 2,3-Diketo-5-methylthiopentyl-1-phosphate. S-Methyl-5-thio-D-ribulose 1-phosphate <=> 2,3-Diketo-5-methylthiopentyl-1-phosphate + H2O (R07392, EC 4.2.1.109). Catalysed by methylthioribulose-1-phosphate dehydratase: A4S02_01715.
8. 2,3-Diketo-5-methylthiopentyl-1-phosphate => 2-Hydroxy-3-keto-5-methylthiopentenyl-1-phosphate. Reaction R07393. No gene is listed for this step.
9. 2-Hydroxy-3-keto-5-methylthiopentenyl-1-phosphate => 1,2-Dihydroxy-5-(methylthio)pent-1-en-3-one. Reaction R07394. No gene is listed for this step.
Alternative to steps 8-9: 2,3-Diketo-5-methylthiopentyl-1-phosphate => 1,2-Dihydroxy-5-(methylthio)pent-1-en-3-one. 2,3-Diketo-5-methylthiopentyl-1-phosphate + H2O <=> 1,2-Dihydroxy-5-(methylthio)pent-1-en-3-one + Orthophosphate (R07395, EC 3.1.3.77). Catalysed by enolase-phosphatase E1: A4S02_01725.
10. 1,2-Dihydroxy-5-(methylthio)pent-1-en-3-one => 4-Methylthio-2-oxobutanoic acid. 1,2-Dihydroxy-5-(methylthio)pent-1-en-3-one + Oxygen <=> 4-Methylthio-2-oxobutanoic acid + Formate (R07364, EC 1.13.11.54). Catalysed by 1,2-dihydroxy-3-keto-5-methylthiopentene dioxygenase: A4S02_01720.
11. 4-Methylthio-2-oxobutanoic acid => L-Methionine. Reaction R07396 or R12507. No gene is listed for this step.

[Methionine biosynthesis, aspartate => homoserine => methionine (module M00017, partly present)]
1. L-Aspartate => 4-Phospho-L-aspartate. ATP + L-Aspartate <=> ADP + 4-Phospho-L-aspartate (R00480, EC 2.7.2.4). Catalysed by aspartate kinase: A4S02_03590.
2. 4-Phospho-L-aspartate => L-Aspartate 4-semialdehyde. L-Aspartate 4-semialdehyde + Orthophosphate + NADP+ <=> 4-Phospho-L-aspartate + NADPH + H+ (R02291, EC 1.2.1.11). Catalysed by aspartate-semialdehyde dehydrogenase: A4S02_12345.
3. L-Aspartate 4-semialdehyde <=> L-Homoserine. L-Homoserine + NAD+ <=> L-Aspartate 4-semialdehyde + NADH + H+ (R01773, EC 1.1.1.3). Catalysed by homoserine dehydrogenase: A4S02_08875. Alternatively: L-Homoserine + NADP+ <=> L-Aspartate 4-semialdehyde + NADPH + H+ (R01775, EC 1.1.1.3). Catalysed by homoserine dehydrogenase: A4S02_08875.
4. L-Homoserine <=> O-Succinyl-L-homoserine. Succinyl-CoA + L-Homoserine <=> CoA + O-Succinyl-L-homoserine (R01777, EC 2.3.1.46). Catalysed by homoserine O-acetyltransferase/O-succinyltransferase: A4S02_01200.
5. O-Succinyl-L-homoserine => L-Cystathionine. Reaction R03260. No gene is listed for this step.
6. From the product of step 3: L-Homoserine => O-Phospho-L-homoserine. Reaction R01771. No gene is listed for this step.
7. O-Phospho-L-homoserine => L-Cystathionine. Reaction R13363. No gene is listed for this step.
8. L-Cystathionine => L-Homocysteine. L-Cystathionine + H2O <=> L-Homocysteine + Ammonia + Pyruvate (R01286, EC 4.4.1.13). Catalysed by cysteine-S-conjugate beta-lyase: A4S02_03935.
9. L-Homocysteine => L-Methionine. 5-Methyltetrahydrofolate + L-Homocysteine <=> Tetrahydrofolate + L-Methionine (R00946, EC 2.1.1.13). Catalysed by 5-methyltetrahydrofolate--homocysteine methyltransferase: A4S02_13600. Alternatively: 5-Methyltetrahydropteroyltri-L-glutamate + L-Homocysteine <=> Tetrahydropteroyltri-L-glutamate + L-Methionine (R04405, EC 2.1.1.14). Catalysed by 5-methyltetrahydropteroyltriglutamate--homocysteine methyltransferase: A4S02_08365, A4S02_14075.

[Further reactions]
S-Adenosyl-L-homocysteine => L-Homocysteine. S-Adenosyl-L-homocysteine + H2O <=> Adenosine + L-Homocysteine (R00192, EC 3.13.2.1). Catalysed by adenosylhomocysteinase: A4S02_01895.
L-Serine <=> O-Acetyl-L-serine. L-Serine + Acetyl-CoA <=> O-Acetyl-L-serine + CoA (R00586, EC 2.3.1.30). Catalysed by serine O-acetyltransferase: A4S02_07075.
1,2-Dihydroxy-5-(methylthio)pent-1-en-3-one => 3-(Methylthio)propanoate. 1,2-Dihydroxy-5-(methylthio)pent-1-en-3-one + Oxygen <=> 3-(Methylthio)propanoate + Formate + CO (R07363, EC 1.13.11.53). Catalysed by 1,2-dihydroxy-3-keto-5-methylthiopentene dioxygenase: A4S02_01720.
L-Homoserine => O-Acetyl-L-homoserine. Acetyl-CoA + L-Homoserine <=> CoA + O-Acetyl-L-homoserine (R01776, EC 2.3.1.31). Catalysed by homoserine O-acetyltransferase/O-succinyltransferase: A4S02_01200.
2-Oxobutanoate <=> (S)-2-Aminobutanoate. (S)-2-Aminobutanoate + 2-Oxoglutarate <=> 2-Oxobutanoate + L-Glutamate (R10991, EC 2.6.1.42). Catalysed by branched-chain amino acid aminotransferase: A4S02_07890, A4S02_08915.
(S)-2-Aminobutanoate => gamma-L-Glutamyl-L-2-aminobutyrate. ATP + L-Glutamate + (S)-2-Aminobutanoate <=> ADP + Orthophosphate + gamma-L-Glutamyl-L-2-aminobutyrate (R10993, EC 6.3.2.2). Catalysed by glutamate---cysteine ligase: A4S02_06855.
O-Succinyl-L-homoserine => L-Homocysteine. O-Succinyl-L-homoserine + Hydrogen sulfide <=> L-Homocysteine + Succinate (R01288, EC 2.5.1.-). Catalysed by O-succinylhomoserine sulfhydrylase: A4S02_07305.
L-Cysteine <=> Pyruvate. L-Cysteine + H2O <=> Hydrogen sulfide + Pyruvate + Ammonia (R00782, EC 4.4.1.13). Catalysed by cysteine-S-conjugate beta-lyase: A4S02_03935.
3-Sulfino-L-alanine <=> L-Alanine + Sulfur dioxide (R00863, EC 4.1.1.12). Catalysed by aspartate 4-decarboxylase: A4S02_09960.
3-Sulfino-L-alanine => 3-Sulfinylpyruvate. 3-Sulfino-L-alanine + 2-Oxoglutarate <=> 3-Sulfinylpyruvate + L-Glutamate (R02619, EC 2.6.1.1). Catalysed by aspartate aminotransferase: A4S02_07925, A4S02_07930.
Mercaptopyruvate => Pyruvate. Mercaptopyruvate + Thioredoxin <=> Hydrogen sulfide + Pyruvate + Thioredoxin disulfide (R03105, EC 2.8.1.2). Catalysed by thiosulfate/3-mercaptopyruvate sulfurtransferase: A4S02_03940, A4S02_10270.
L-Cysteine <=> Mercaptopyruvate. L-Cysteine + 2-Oxoglutarate <=> Mercaptopyruvate + Glutamate (R00896, EC 2.6.1.1). Catalysed by aspartate aminotransferase: A4S02_07925, A4S02_07930.
L-Cysteate <=> 3-Sulfopyruvate. L-Cysteate + 2-Oxoglutarate <=> 3-Sulfopyruvate + L-Glutamate (R02433, EC 2.6.1.1). Catalysed by aspartate aminotransferase: A4S02_07925, A4S02_07930.
L-Cystine => Thiocysteine. L-Cystine + H2O <=> Pyruvate + Ammonia + Thiocysteine (R02408, EC 4.4.1.13). Catalysed by cysteine-S-conjugate beta-lyase: A4S02_03935.
O-Phospho-L-serine <=> 3-Phosphonooxypyruvate. O-Phospho-L-serine + 2-Oxoglutarate <=> 3-Phosphonooxypyruvate + L-Glutamate (R04173, EC 2.6.1.52). Catalysed by phosphoserine aminotransferase: A4S02_12315.
3-Phosphonooxypyruvate <=> 3-Phospho-D-glycerate. 3-Phospho-D-glycerate + NAD+ <=> 3-Phosphonooxypyruvate + NADH + H+ (R01513, EC 1.1.1.95). Catalysed by D-3-phosphoglycerate dehydrogenase / 2-oxoglutarate reductase: A4S02_03900.

[Other genes on the map]
A4S02_00400: cysteine synthase
A4S02_01785: cysteine synthase

[Modules complete in this genome]
Cysteine biosynthesis, serine => cysteine (M00021)
